A KEGG organism pathway
Organism: Macrococcus epidermidis (Prokaryotes > Bacteria > Bacilli > Macrococcus)
Genes are placed on KEGG's reference pathway by orthology. The organism may not use every step.
Only part of this genome's gene assignments is listed here.

## Reactions
* L-Leucine <=> 4-Methyl-2-oxopentanoate. L-Leucine + 2-Oxoglutarate <=> 4-Methyl-2-oxopentanoate + L-Glutamate (R01090, EC 2.6.1.42). Catalysed by branched-chain amino acid aminotransferase: KFV12_12515.
* Enzyme N6-(dihydrolipoyl)lysine => Enzyme N6-(lipoyl)lysine. Enzyme N6-(dihydrolipoyl)lysine + NAD+ <=> Enzyme N6-(lipoyl)lysine + NADH + H+ (R07618, EC 1.8.1.4). Catalysed by dihydrolipoyl dehydrogenase: lpdA (KFV12_02380), lpdA (KFV12_05100).
* L-Leucine <=> 4-Methyl-2-oxopentanoate. L-Leucine + H2O + NAD+ <=> 4-Methyl-2-oxopentanoate + Ammonia + NADH + H+ (R01088, EC 1.4.1.9). Catalysed by leucine dehydrogenase: KFV12_08070.
* (S)-3-Hydroxyisobutyrate <=> (S)-Methylmalonate semialdehyde. (S)-3-Hydroxyisobutyrate + NAD+ <=> (S)-Methylmalonate semialdehyde + NADH + H+ (R05066, EC 1.1.1.31). Catalysed by 3-hydroxyisobutyrate dehydrogenase: KFV12_01610.
* (S)-Methylmalonate semialdehyde => Methylmalonate. (S)-Methylmalonate semialdehyde + NAD+ + H2O <=> Methylmalonate + NADH + H+ (R03869, EC 1.2.1.3). Catalysed by aldehyde dehydrogenase (NAD+): KFV12_03205.
* L-Valine <=> 3-Methyl-2-oxobutanoic acid. L-Valine + 2-Oxoglutarate <=> 3-Methyl-2-oxobutanoic acid + L-Glutamate (R01214, EC 2.6.1.42). Catalysed by branched-chain amino acid aminotransferase: KFV12_12515.
* L-Valine <=> 3-Methyl-2-oxobutanoic acid. L-Valine + H2O + NAD+ <=> 3-Methyl-2-oxobutanoic acid + Ammonia + NADH + H+ (R01434, EC 1.4.1.9). Catalysed by leucine dehydrogenase: KFV12_08070.
* L-Isoleucine <=> (S)-3-Methyl-2-oxopentanoic acid. L-Isoleucine + 2-Oxoglutarate <=> (S)-3-Methyl-2-oxopentanoic acid + L-Glutamate (R02199, EC 2.6.1.42). Catalysed by branched-chain amino acid aminotransferase: KFV12_12515.

The pathway described above: Valine, leucine and isoleucine degradation - Macrococcus epidermidis
KEGG pathway mepi00280
Class: Metabolism > Amino acid metabolism
